# UCP1
Organism: Homo sapiens
Evidence: text mining, prediction, high-throughput screens or automatic expansion of pathway diagrams; not curated as such by hand
Identifier: P25874
Protein name: Mitochondrial brown fat uncoupling protein 1

Text-mined or predicted regulation:
RARA (Retinoic acid receptor alpha) induces transcription of UCP1 [ExTRI; PMID 10600643, 22561685]
CEBPG (CCAAT/enhancer-binding protein gamma) induces transcription of UCP1 [ExTRI; PMID 22324440]
ELF1 (ETS-related transcription factor Elf-1) induces transcription of UCP1 [ExTRI; PMID 9618150]
ESRRA (Steroid hormone receptor ERR1) induces transcription of UCP1 [GEREDB; PMID 20101261]
JUN (Transcription factor Jun) represses transcription of UCP1 [ExTRI, GEREDB; PMID 9658406]
KLF11 (Krueppel-like factor 11) induces transcription of UCP1 [ExTRI; PMID 20709022]
KLF15 (Krueppel-like factor 15) induces transcription of UCP1 [ExTRI; PMID 20709022]
NCOA1 (Nuclear receptor coactivator 1) induces transcription of UCP1 [ExTRI; PMID 19194461]
NR1H3 (Oxysterols receptor LXR-alpha) induces transcription of UCP1 [ExTRI; PMID 18195045]
NR3C1 (Glucocorticoid receptor) represses transcription of UCP1 [GEREDB; PMID 11254472]
NR3C2 (Mineralocorticoid receptor) represses transcription of UCP1 [GEREDB; PMID 11254472]
NR4A1 (Nuclear receptor subfamily 4immunitygroup A member 1) represses transcription of UCP1 [GEREDB; PMID 16219868]
NRF1 (Nuclear respiratory factor 1) induces transcription of UCP1 [GEREDB; PMID 17397829]
PPARD (Peroxisome proliferator-activated receptor delta) induces transcription of UCP1 [GEREDB; PMID 14677574]
STAT5A (Signal transducer and activator of transcription 5A) induces transcription of UCP1 [ExTRI; PMID 14966273]
TFAM (Transcription factor A, mitochondrial) induces transcription of UCP1 [GEREDB; PMID 17397829]
THRA (Thyroid hormone receptor alpha) induces transcription of UCP1 [ExTRI; PMID 9529258]
THRB (Thyroid hormone receptor beta) induces transcription of UCP1 [GEREDB; PMID 19906816]
Transcription factors without a cited paper, each regulates transcription of UCP1: AR, ATF1 [RegNetwork, TRED, DoRothEA confidence D]; E2F1, HNF4A, STAT1, TAL1 [PAZAR, DoRothEA confidence D]; PCGF2 [ReMap, DoRothEA confidence D]